A KEGG organism pathway
Organism: Hyphobacterium sp. CCMP332 (Prokaryotes > Bacteria > Alphaproteobacteria > Hyphobacterium)
Projected from a reference pathway through KEGG orthologs, so not all of it need apply to this organism.

Genes
  HXX25_02925: flagellar hook-basal body complex protein FliE [K02408]
  fliF (HXX25_01380): flagellar M-ring protein FliF [K02409]
  fliG (HXX25_01375): flagellar motor switch protein FliG [K02410]
  HXX25_01370: hypothetical protein [K02411]
  fliI (HXX25_01310): flagellar protein export ATPase FliI [K02412; EC 7.4.2.8]
  HXX25_01315: flagellar FliJ family protein [K02413]
  HXX25_01400: flagellar hook-length control protein FliK [K02414]
  HXX25_02880: flagellar basal body-associated FliL family protein [K02415]
  fliM (HXX25_02885): flagellar motor switch protein FliM [K02416]
  fliN (HXX25_01365): flagellar motor switch protein FliN [K02417]
  fliN (HXX25_06045): flagellar motor switch protein FliN [K02417]
  HXX25_02910: flagellar biosynthetic protein FliO [K02418]
  fliP (HXX25_02905): flagellar type III secretion system pore protein FliP [K02419]
  fliQ (HXX25_02945): flagellar biosynthesis protein FliQ [K02420]
  fliR (HXX25_02950): flagellar type III secretion system protein FliR [K02421]
  flhA (HXX25_01355): flagellar biosynthesis protein FlhA [K02400]
  flhB (HXX25_02955): flagellar biosynthesis protein FlhB [K02401]
  flgA (HXX25_02865): flagellar basal body P-ring formation protein FlgA [K02386]
  HXX25_02915: flagellar basal body rod protein [K02387]
  flgC (HXX25_02920): flagellar basal body rod protein FlgC [K02388]
  HXX25_01395: flagellar hook assembly protein FlgD [K02389]
  HXX25_01390: flagellar hook protein FlgE [K02390]
  flgF (HXX25_02875): flagellar basal-body rod protein FlgF [K02391]
  flgG (HXX25_02870): flagellar basal-body rod protein FlgG [K02392]
  HXX25_02860: flagellar basal body L-ring protein FlgH [K02393]
  HXX25_02835: flagellar basal body P-ring protein FlgI [K02394]
  HXX25_02830: rod-binding protein [K02395]
  flgK (HXX25_01405): flagellar hook-associated protein FlgK [K02396]
  HXX25_01410: hypothetical protein [K02397]
  HXX25_02720: flagellin [K02406]
  HXX25_02725: flagellin [K02406]
  HXX25_02730: flagellin [K02406]
  HXX25_02735: flagellin [K02406]
  HXX25_02745: flagellin [K02406]
  motA (HXX25_13310): flagellar motor stator protein MotA [K02556]
  HXX25_05240: OmpA family protein [K02557]
  HXX25_09575: peptidoglycan -binding protein [K02557]
  rpoD (HXX25_01990): RNA polymerase sigma factor RpoD [K03086]
  rpoN (HXX25_12555): RNA polymerase factor sigma-54 [K03092]
  HXX25_01360: sigma-54-dependent Fis family transcriptional regulator [K10943]

Name of this pathway: Flagellar assembly - Hyphobacterium sp. CCMP332
KEGG pathway hyt02040
Class: Cellular Processes > Cell motility
